Organism: Arenaria interpres. Proteins placed by automatic annotation (unreviewed entries).

Member: 4-hydroxybenzoate polyprenyltransferase (EC 2.5.1.39). Genes: Ubiad1 (AREINT_R11069, A0A7L0HJX5)
  all-trans-decaprenyl diphosphate + 4-hydroxybenzoate = 4-hydroxy-3-(all-trans-decaprenyl)benzoate + diphosphate [RHEA:44564]
  menadiol + (2E,6E,10E)-geranylgeranyl diphosphate = menaquinol-4 + diphosphate [RHEA:74083]
Other members. Genes: Coq9 (AREINT_R07686, A0A7L0HJ75), Coq8a (AREINT_R10098, A0A7L0IAS5)

Pathway: ubiquinone biosynthesis (cofactor biosynthesis) in Arenaria interpres.
